Organism: Mus musculus. Proteins placed by automatic annotation (unreviewed entries).

Sub-pathway: phosphatidylcholine from phosphocholine
Step 1 of 2: choline-phosphate cytidylyltransferase (EC 2.7.7.15). Genes: Pcyt1a (D3Z3T5)
  phosphocholine + CTP + H(+) = CDP-choline + diphosphate [RHEA:18997]

Not placed at a step:
Other members. Genes: Pemt (B1ARC9)

Pathway: phosphatidylcholine biosynthesis (phospholipid metabolism) in Mus musculus.
